A KEGG organism pathway
Organism: Massilia oculi (Prokaryotes > Bacteria > Betaproteobacteria > Massilia)
Projected from a reference pathway through KEGG orthologs, so not all of it need apply to this organism.

## Reactions
- Palmitoyl-CoA => Hexadecanoic acid. Palmitoyl-CoA + H2O <=> CoA + Hexadecanoic acid (R01274, EC 3.1.2.2, 3.1.2.-). Catalysed by acyl-CoA thioesterase I: DIR46_01105; acyl-CoA thioesterase: DIR46_15240.
- Stearoyl-CoA => Oleoyl-CoA. Stearoyl-CoA + 2 Ferrocytochrome b5 + Oxygen + 2 H+ <=> Oleoyl-CoA + 2 Ferricytochrome b5 + 2 H2O (R02222, EC 1.14.19.1). Catalysed by stearoyl-CoA desaturase (Delta-9 desaturase): DIR46_18825, DIR46_06965.
- Palmitoyl-CoA => Palmitoleoyl-CoA. Palmitoyl-CoA + 2 Ferrocytochrome b5 + Oxygen + 2 H+ <=> Palmitoleoyl-CoA + 2 Ferricytochrome b5 + 2 H2O (R12173, EC 1.14.19.1). Catalysed by stearoyl-CoA desaturase (Delta-9 desaturase): DIR46_18825, DIR46_06965.

This pathway is Biosynthesis of unsaturated fatty acids - Massilia oculi.
KEGG pathway mtim01040
Class: Metabolism > Lipid metabolism
